Pathway: Fructose and mannose metabolism - Sphingopyxis granuli
KEGG pathway sgi00051
Organism: Sphingopyxis granuli (Prokaryotes > Bacteria > Alphaproteobacteria > Sphingopyxis)
The steps and any description are KEGG's general ones. This genome's genes are matched to them by orthology.
Class: Metabolism > Carbohydrate metabolism

GDP-Man biosynthesis, Fru-6P => GDP-Man (module M01000, complete in this genome):
1. D-Fructose 6-phosphate <=> D-Mannose 6-phosphate. D-Mannose 6-phosphate <=> D-Fructose 6-phosphate (R00772, EC 5.3.1.8). Catalysed by mannose-6-phosphate isomerase: SGRAN_2384.
2. D-Mannose 6-phosphate <=> D-Mannose 1-phosphate (R01818, EC 5.4.2.8). Catalysed by phosphomannomutase: algC (SGRAN_0355).
3. D-Mannose 1-phosphate => GDP-mannose. GTP + D-Mannose 1-phosphate <=> Diphosphate + GDP-mannose (R00885, EC 2.7.7.13). Catalysed by mannose-1-phosphate guanylyltransferase: rfbM (SGRAN_2385).

Further reactions:
D-Fructose 6-phosphate => D-Fructose 1,6-bisphosphate. ATP + D-Fructose 6-phosphate <=> ADP + D-Fructose 1,6-bisphosphate (R00756, EC 2.7.1.11). Catalysed by 6-phosphofructokinase 2: pfkB (SGRAN_0592).
D-Fructose 1,6-bisphosphate => D-Fructose 6-phosphate. D-Fructose 1,6-bisphosphate + H2O <=> D-Fructose 6-phosphate + Orthophosphate (R00762, EC 3.1.3.11). Catalysed by fructose-1,6-bisphosphatase II / sedoheptulose-1,7-bisphosphatase: glpX (SGRAN_3999).
D-Fructose 1,6-bisphosphate <=> D-Glyceraldehyde 3-phosphate. D-Fructose 1,6-bisphosphate <=> Glycerone phosphate + D-Glyceraldehyde 3-phosphate (R01068, EC 4.1.2.13). Catalysed by fructose-bisphosphate aldolase, class I: fda (SGRAN_2160).
D-Glyceraldehyde 3-phosphate <=> Glycerone phosphate (R01015, EC 5.3.1.1). Catalysed by triosephosphate isomerase (TIM): tpiA (SGRAN_1951).
D-Fructose 1-phosphate <=> Glycerone phosphate + D-Glyceraldehyde (R02568, EC 4.1.2.13). Catalysed by fructose-bisphosphate aldolase, class I: fda.
D-Mannose => D-Mannose 6-phosphate. Protein N(pi)-phospho-L-histidine + D-Mannose <=> Protein histidine + D-Mannose 6-phosphate (R02630, EC 2.7.1.191). Catalysed by mannose PTS system EIIA component: manX (SGRAN_3811).
D-Allose 6-phosphate <=> D-Allulose 6-phosphate (R09030, EC 5.3.1.6). Catalysed by ribose 5-phosphate isomerase B: rpiB (SGRAN_2437).

Compounds on the reference map, across all species:
D-Fructose 6-phosphate; D-Fructose; GDP-mannose; Glycerone phosphate; D-Glyceraldehyde 3-phosphate; D-Mannose; (S)-Lactate; L-Sorbose; alpha-D-Glucose; D-Mannose 6-phosphate; GDP-L-fucose; D-Fructose 1,6-bisphosphate; Mannitol; (S)-Lactaldehyde; Mannan; L-Rhamnose; D-Glyceraldehyde; D-Mannose 1-phosphate; D-Mannitol 1-phosphate; beta-D-Fructose 2,6-bisphosphate; D-Sorbitol; L-Rhamnulose; GDP-D-mannuronate; L-Fucose; D-Fructose 1-phosphate; Sorbitol 6-phosphate; L-Fuculose 1-phosphate; L-Rhamnulose 1-phosphate; GDP-4-dehydro-6-deoxy-D-mannose; Fructan; D-Allose; L-Fuconate; L-Fuculose; (Alginate)n; L-Rhamnonate; L-Rhamnofuranose; 1,4-beta-D-Mannan; Sorbose 1-phosphate; D-Allose 6-phosphate; GDP-6-deoxy-D-talose; L-Fucose 1-phosphate; L-Rhamnono-1,4-lactone; GDP-6-deoxy-D-mannose; beta-D-Fructose 2-phosphate; 2-Dehydro-3-deoxy-L-fuconate; 2-Dehydro-3-deoxy-L-rhamnonate; (beta-D-Mannuronate)n; Oligouronide with 4-deoxy-alpha-L-erythro-hex-4-enopyranuronosyl group; ADP-mannose; 2-(alpha-D-Mannosyl)-3-phosphoglycerate; 2-O-(alpha-D-Mannosyl)-D-glycerate; L-Fucono-1,5-lactone; D-Allulose 6-phosphate; 2,4-Diketo-3-deoxy-L-fuconate; beta-L-Fucopyranose

Modules complete in this genome:
GDP-Man biosynthesis, Fru-6P => GDP-Man (M01000)

Related pathways:
Glycolysis / Gluconeogenesis; Galactose metabolism; Ascorbate and aldarate metabolism; Amino sugar and nucleotide sugar metabolism; Pyruvate metabolism
